Triacylglycerol biosynthesis in Blastococcus saxobsidens DD2

Class: Glycerolipid metabolism. Proteins placed by automatic annotation (unreviewed entries).

Member: diacylglycerol O-acyltransferase (EC 2.3.1.20). Genes: BLASA_4090 (H6RK62), BLASA_1986 (H6RR21)
  an acyl-CoA + a 1,2-diacyl-sn-glycerol = a triacyl-sn-glycerol + CoA [RHEA:10868]
